Organism: Fragaria vesca
Source: MapMan bin assignment (PLAZA 5.0)

Genes assigned to this bin (2):
- FvH4_2g08820
- FvH4_3g04510

MapMan bin: Protein modification > targeting peptide maturation > endomembrane system > gamma secretase complex > component PEN2
Identifier: 18.11.1.5.3
Parent bin: Protein modification > targeting peptide maturation > endomembrane system > gamma secretase complex
